secondary metabolism > flavonoids > flavonols
Physcomitrium patens, MapMan bin assignment (MapMan 3, cosmoss V1.6)

Identifier: 16.8.4
Parent bin: secondary metabolism > flavonoids
Child terms with annotated genes: secondary metabolism > flavonoids > flavanols > flavonol synthase (FLS) (1)

Genes assigned to this bin (9):
Pp1s13_379V6.1, Pp1s15_265V6.1, Pp1s191_95V6.1, Pp1s191_95V6.2, Pp1s202_1V6.1, Pp1s327_42V6.1, Pp1s339_8V6.1, Pp1s40_64V6.1, Pp1s57_166V6.1

Further genes annotated to more specific terms (1):
Pp1s75_227V6.1
